MapMan bin: Chromatin organisation > nucleosome remodeling > INO80 chromatin remodeling complex
Species: Marchantia polymorpha
Database: MapMan bin assignment (MapMan store resource 538)
Identifier: 12.4.3
Parent bin: Chromatin organisation > nucleosome remodeling
Child terms with annotated genes: Chromatin organisation > nucleosome remodeling > INO80 chromatin remodeling complex > ATPase component Ino80 (1); Chromatin organisation > nucleosome remodeling > INO80 chromatin remodeling complex > component ARP5 (1); Chromatin organisation > nucleosome remodeling > INO80 chromatin remodeling complex > component ARP8 (1); Chromatin organisation > nucleosome remodeling > INO80 chromatin remodeling complex > component IES6 (1); Chromatin organisation > nucleosome remodeling > INO80 chromatin remodeling complex > component IES2 (1)

Chromatin organisation > nucleosome remodeling > INO80 chromatin remodeling complex > ATPase component Ino80 (1):
- mapoly0077s0055

Chromatin organisation > nucleosome remodeling > INO80 chromatin remodeling complex > component ARP5 (1):
- mapoly0007s0211

Chromatin organisation > nucleosome remodeling > INO80 chromatin remodeling complex > component ARP8 (1):
mapoly0120s0035

Chromatin organisation > nucleosome remodeling > INO80 chromatin remodeling complex > component IES6 (1):
- mapoly0028s0104

Chromatin organisation > nucleosome remodeling > INO80 chromatin remodeling complex > component IES2 (1):
mapoly0054s0027
